MapMan bin: Cell division > meiotic recombination > meiotic double strand break initiation > accessory protein (PRD2/MEI4)
Species: Zea mays
Database: MapMan bin assignment (MapMan store resource 537)
Identifier: 13.3.2.3
Parent bin: Cell division > meiotic recombination > meiotic double strand break initiation

Genes assigned to this bin (1):
- LOC100191163 (uncharacterized LOC100191163)
